Gluconeogenesis in Mycobacterium tuberculosis H37Ra

Class: Carbohydrate biosynthesis. Proteins placed by automatic annotation (unreviewed entries).

Member: pyruvate carboxylase (EC 6.4.1.1). Genes: pca (MRA_2995, A5U6X6)
  hydrogencarbonate + pyruvate + ATP = oxaloacetate + ADP + phosphate + H(+) [RHEA:20844]
